A KEGG organism pathway
Organism: Desulfosarcina variabilis (Prokaryotes > Bacteria > Thermodesulfobacteriota > Desulfosarcina)
Derived from the reference map by orthology, which does not show that the pathway is active here.
Only part of this genome's gene assignments is listed here.

[Reactions]
D-Glycerate => 2-Phospho-D-glycerate. D-Glycerate + ATP <=> 2-Phospho-D-glycerate + ADP (R08572, EC 2.7.1.165). Catalysed by glycerate 2-kinase: Dvar_85260.
2-Phospho-D-glycerate <=> Phosphoenolpyruvate. 2-Phospho-D-glycerate <=> Phosphoenolpyruvate + H2O (R00658, EC 4.2.1.11). Catalysed by enolase 1/2/3: Dvar_65280.
Oxaloacetate => (S)-Malate. (S)-Malate + NAD+ <=> Oxaloacetate + NADH + H+ (R00342, EC 1.1.1.37). Catalysed by malate dehydrogenase: Dvar_53490.
Coenzyme M 7-mercaptoheptanoylthreonine-phosphate heterodisulfide => Coenzyme B + Coenzyme M. Coenzyme B + Coenzyme M + 2 Oxidized ferredoxin <=> Coenzyme M 7-mercaptoheptanoylthreonine-phosphate heterodisulfide + 2 Reduced ferredoxin + 2 H+ (R11931, EC 1.8.7.3). Catalysed by heterodisulfide reductase subunit A2: Dvar_01200, Dvar_21640, Dvar_27070, Dvar_41110, Dvar_62750, Dvar_67290, Dvar_82000, Dvar_84080; heterodisulfide reductase subunit B2: Dvar_21590.
Coenzyme M 7-mercaptoheptanoylthreonine-phosphate heterodisulfide => Coenzyme B + Coenzyme M. Coenzyme M 7-mercaptoheptanoylthreonine-phosphate heterodisulfide + Dihydromethanophenazine <=> Coenzyme B + Coenzyme M + Methanophenazine (R04540, EC 1.8.98.1). Catalysed by heterodisulfide reductase subunit D: Dvar_33730.
Coenzyme M 7-mercaptoheptanoylthreonine-phosphate heterodisulfide => Coenzyme B + Coenzyme M. Coenzyme B + Coenzyme M + 2 Coenzyme F420 + 2 Reduced ferredoxin + 2 H+ <=> Coenzyme M 7-mercaptoheptanoylthreonine-phosphate heterodisulfide + 2 Reduced coenzyme F420 + 2 Oxidized ferredoxin (R11928, EC 1.8.98.4). Catalysed by heterodisulfide reductase subunit A2: Dvar_01200, Dvar_21640, Dvar_27070, Dvar_41110, Dvar_62750, Dvar_67290, Dvar_82000, Dvar_84080; heterodisulfide reductase subunit B2: Dvar_21590.
Coenzyme M 7-mercaptoheptanoylthreonine-phosphate heterodisulfide => Coenzyme B + Coenzyme M. Coenzyme B + Coenzyme M + 2 Reduced ferredoxin + 2 H+ <=> Coenzyme M 7-mercaptoheptanoylthreonine-phosphate heterodisulfide + 2 Oxidized ferredoxin + 2 Hydrogen (R11943, EC 1.8.98.5). Catalysed by heterodisulfide reductase subunit A2: Dvar_01200, Dvar_21640, Dvar_27070, Dvar_41110, Dvar_62750, Dvar_67290, Dvar_82000, Dvar_84080; heterodisulfide reductase subunit B2: Dvar_21590; F420-non-reducing hydrogenase iron-sulfur subunit: Dvar_16150, Dvar_33600, Dvar_43380, Dvar_82010.
Coenzyme M 7-mercaptoheptanoylthreonine-phosphate heterodisulfide => Coenzyme B + Coenzyme M. Coenzyme B + Coenzyme M + 2 Reduced ferredoxin + 2 CO2 + 2 H+ <=> Coenzyme M 7-mercaptoheptanoylthreonine-phosphate heterodisulfide + 2 Oxidized ferredoxin + 2 Formate (R11944, EC 1.8.98.6). Catalysed by heterodisulfide reductase subunit A2: Dvar_01200, Dvar_21640, Dvar_27070, Dvar_41110, Dvar_62750, Dvar_67290, Dvar_82000, Dvar_84080; heterodisulfide reductase subunit B2: Dvar_21590; F420-non-reducing hydrogenase iron-sulfur subunit: Dvar_16150, Dvar_33600, Dvar_43380, Dvar_82010.
Acetate <=> Acetyl-CoA. ATP + Acetate + CoA <=> AMP + Diphosphate + Acetyl-CoA (R00235, EC 6.2.1.1). Catalysed by acetyl-CoA synthetase: Dvar_71300.
Acetyl-CoA => 5-Methyl-5,6,7,8-tetrahydromethanopterin. Acetyl-CoA + 5,6,7,8-Tetrahydromethanopterin <=> CoA + 5-Methyl-5,6,7,8-tetrahydromethanopterin + CO (R09096). Catalysed by acetyl-CoA decarbonylase/synthase, CODH/ACS complex subunit delta: Dvar_69800.
(2R)-3-Sulfolactate => 3-Sulfopyruvate. (2R)-3-Sulfolactate + NAD+ <=> 3-Sulfopyruvate + NADH + H+ (R07136, EC 1.1.1.37). Catalysed by malate dehydrogenase: Dvar_53490.
3-Phospho-D-glycerate => 3-Phosphonooxypyruvate. 3-Phospho-D-glycerate + NAD+ <=> 3-Phosphonooxypyruvate + NADH + H+ (R01513, EC 1.1.1.95). Catalysed by D-3-phosphoglycerate dehydrogenase / 2-oxoglutarate reductase: Dvar_58510.
Methanol => 2-(Methylthio)ethanesulfonate. Methanol + Coenzyme M <=> 2-(Methylthio)ethanesulfonate + H2O (R09098, EC 2.1.1.90). Catalysed by methanol---5-hydroxybenzimidazolylcobamide Co-methyltransferase: Dvar_43270; methanol corrinoid protein: Dvar_43280.
CO => Acetyl-CoA. Acetyl-CoA + Tetrahydrosarcinapterin <=> CoA + 5-Methyl-H4SPT + CO (R10219). Catalysed by acetyl-CoA decarbonylase/synthase, CODH/ACS complex subunit delta: Dvar_69800.
CO2 => Formate. Formate + NADP+ <=> CO2 + NADPH + H+ (R00134, EC 1.17.1.10). Catalysed by formate dehydrogenase (NADP+) alpha subunit: Dvar_61980; formate dehydrogenase (NADP+) beta subunit: Dvar_01440.
Formate => CO2. Formate + NAD+ <=> H+ + CO2 + NADH (R00519, EC 1.17.1.9). Catalysed by formate dehydrogenase major subunit: Dvar_79180; formate dehydrogenase iron-sulfur subunit: Dvar_05400.
Pyruvate => Phosphoenolpyruvate. ATP + Pyruvate + H2O <=> AMP + Phosphoenolpyruvate + Orthophosphate (R00199, EC 2.7.9.2). Catalysed by pyruvate, water dikinase: Dvar_25940.

Name of this pathway: Methane metabolism - Desulfosarcina variabilis
KEGG pathway dvr00680
Class: Metabolism > Energy metabolism
